Organism: Georgenia subflava. Proteins placed by automatic annotation (unreviewed entries).

Sub-pathway: (S)-ureidoglycolate from allantoate (aminidohydrolase route)
Step 1 of 1: allantoicase (EC 3.5.3.4). Genes: alc (GB881_17200, A0A6N7ENR6)
  allantoate + H2O = (S)-ureidoglycolate + urea [RHEA:11016]

Pathway: (S)-allantoin degradation (nitrogen metabolism) in Georgenia subflava.
